A KEGG organism pathway
Organism: Flavobacterium flavipigmentatum (Prokaryotes > Bacteria > Bacteroidota > Flavobacterium)
Projected from a reference pathway through KEGG orthologs, so not all of it need apply to this organism.

[Genes]
  LNP22_06230: TolC family protein [K12340]
  LNP22_08070: TolC family protein [K12340]
  LNP22_13455: TolC family protein [K12340]
  LNP22_15055: TolC family protein [K12340]
  LNP22_17805: TolC family protein [K12340]
  secDF (LNP22_10625): (GenBank) protein translocase subunit SecDF [K12257]
  secE (LNP22_09590): (GenBank) preprotein translocase subunit SecE [K03073]
  secG (LNP22_08960): (GenBank) preprotein translocase subunit SecG [K03075]
  secY (LNP22_02160): (GenBank) preprotein translocase subunit SecY [K03076]
  yajC (LNP22_10345): (GenBank) preprotein translocase subunit YajC [K03210]
  yidC (LNP22_11140): (GenBank) membrane protein insertase YidC [K03217]
  secA (LNP22_18185): (GenBank) preprotein translocase subunit SecA [K03070; EC 7.4.2.8]
  ftsY (LNP22_18080): (GenBank) signal recognition particle-docking protein FtsY [K03110]
  ffh (LNP22_01555): (GenBank) signal recognition particle protein [K03106; EC 3.6.5.4]
  LNP22_05220: twin-arginine translocase TatA/TatE family subunit [K03116]
  LNP22_08600: twin-arginine translocase TatA/TatE family subunit [K03116]
  tatC (LNP22_01735): (GenBank) twin-arginine translocase subunit TatC [K03118]

The pathway described above: Bacterial secretion system - Flavobacterium flavipigmentatum
KEGG pathway ffv03070
Class: Environmental Information Processing > Membrane transport
